Pathway: Bacterial secretion system - Planococcus halocryophilus
KEGG pathway phc03070
Organism: Planococcus halocryophilus (Prokaryotes > Bacteria > Bacilli > Planococcus)
Genes are placed on KEGG's reference pathway by orthology. The organism may not use every step.
Class: Environmental Information Processing > Membrane transport

Gram-negative bacteria secrete a wide range of proteins whose functions include biogenesis of organelles, such as pilli and flagella, nutrient acquisition, virulence, and efflux of drugs and other toxins. Six distinct secretion systems have been shown to mediate protein export through the inner and outer membranes of Gram-negative bacteria. These pathways are highly conserved throughout the Gram-negative bacterial species. In Gram-positive bacteria, secreted proteins are commonly translocated across the single membrane by the Sec pathway or the two-arginine (Tat) pathway.

## Genes
BBI08_02810: protein translocase subunit SecDF [K12257]
BBI08_13040: preprotein translocase subunit SecE [K03073]
BBI08_01090: preprotein translocase subunit SecG [K03075]
BBI08_13260: preprotein translocase subunit SecY [K03076]
BBI08_02800: preprotein translocase subunit YajC [K03210]
BBI08_12485: OxaA precursor [K03217]
BBI08_15030: OxaA precursor [K03217]
BBI08_07955: preprotein translocase subunit SecA [K03070; EC 7.4.2.8]
BBI08_06815: signal recognition particle-docking protein FtsY [K03110]
BBI08_06805: signal recognition particle protein [K03106; EC 3.6.5.4]
BBI08_14505: Sec-independent protein translocase TatA [K03116]
BBI08_15325: Sec-independent protein translocase TatA [K03116]
BBI08_14510: twin arginine-targeting protein translocase TatC [K03118]
BBI08_15330: twin arginine-targeting protein translocase TatC [K03118]

## Compounds on the reference map, across all species
ATP
